UDP-N-acetyl-alpha-D-glucosamine biosynthesis in Methylorubrum extorquens AM1

Class: Nucleotide-sugar biosynthesis. Proteins placed by automatic annotation (unreviewed entries).

Sub-pathway: UDP-N-acetyl-alpha-D-glucosamine from N-acetyl-alpha-D-glucosamine 1-phosphate
Step 1 of 1: UDP-N-acetylglucosamine diphosphorylase (EC 2.7.7.23); glucosamine-1-phosphate N-acetyltransferase (EC 2.3.1.157). Genes: glmU (MexAM1_META1p4544, C5AQB5)
  N-acetyl-alpha-D-glucosamine 1-phosphate + UTP + H(+) = UDP-N-acetyl-alpha-D-glucosamine + diphosphate [RHEA:13509]
  alpha-D-glucosamine 1-phosphate + acetyl-CoA = N-acetyl-alpha-D-glucosamine 1-phosphate + CoA + H(+) [RHEA:13725]
